Organism: Rattus norvegicus (translated from human by orthology)
Evidence: text mining, prediction, high-throughput screens or automatic expansion of pathway diagrams; not curated as such by hand

Text-mined or predicted regulation:
Transcription factors without a cited paper, each regulates transcription of [this gene product]: A0A8I5ZMQ8 [JASPAR, PAZAR, DoRothEA confidence C]; Egr1, Esr1, Ets1, Fos, Mitf, Runx1, Tal1 [PAZAR, DoRothEA confidence D]

Target: A6KP20
Identifier: A6KP20